Riboflavin biosynthesis in Paracoccidioides lutzii

Class: Cofactor biosynthesis. Proteins placed by automatic annotation (unreviewed entries).

Sub-pathway: 2-hydroxy-3-oxobutyl phosphate from D-ribulose 5-phosphate
Step 1 of 1: 3,4-dihydroxy-2-butanone-4-phosphate synthase (EC 4.1.99.12). Genes: PAAG_04981 (C1H2I8)
  D-ribulose 5-phosphate = (2S)-2-hydroxy-3-oxobutyl phosphate + formate + H(+) [RHEA:18457]

Sub-pathway: riboflavin from 2-hydroxy-3-oxobutyl phosphate and 5-amino-6-(D-ribitylamino)uracil
Step 1 of 2: 6,7-dimethyl-8-ribityllumazine synthase (EC 2.5.1.78). Genes: PAAG_00851 (C1GQQ6)
  (2S)-2-hydroxy-3-oxobutyl phosphate + 5-amino-6-(D-ribitylamino)uracil = 6,7-dimethyl-8-(1-D-ribityl)lumazine + phosphate + 2 H2O + H(+) [RHEA:26152]
